CDP-diacylglycerol degradation in Mycolicibacterium grossiae

Class: Phospholipid metabolism. Proteins placed by automatic annotation (unreviewed entries).

Sub-pathway: phosphatidate from CDP-diacylglycerol
Step 1 of 1: CDP-diacylglycerol diphosphatase (EC 3.6.1.26). Genes: BEL07_15780 (A0A1E8Q2N7)
  a CDP-1,2-diacyl-sn-glycerol + H2O = a 1,2-diacyl-sn-glycero-3-phosphate + CMP + 2 H(+) [RHEA:15221]
